RNA processing > RNA 3'-end processing > mRNA polyadenylation > Cleavage and Polyadenylation Specificity Factor (CPSF) complex > component Pfs2/FY
Zostera marina, MapMan bin assignment (PLAZA 5.0)

Identifier: 16.3.1.2.7
Parent bin: RNA processing > RNA 3'-end processing > mRNA polyadenylation > Cleavage and Polyadenylation Specificity Factor (CPSF) complex

Genes assigned to this bin (1):
- Zosma06g29860
